A KEGG organism pathway
Organism: Bombus vosnesenskii (yellow-faced bumblebee) (Eukaryotes > Animals > Insects > Hymenoptera)
The steps and any description are KEGG's general ones. This genome's genes are matched to them by orthology.

## Reactions
(1R,2S)-Naphthalene 1,2-oxide => (1R)-Hydroxy-(2R)-glutathionyl-1,2-dihydronaphthalene. (1R,2S)-Naphthalene 1,2-oxide + Glutathione <=> (1R)-Hydroxy-(2R)-glutathionyl-1,2-dihydronaphthalene (R07002, EC 2.5.1.18). Catalysed by glutathione S-transferase: 117230398, 117230545, 117236127, 117236837, 117236856, 117237813, 117238433, 117238918, gfzf (117239262), 117241098, 117242081; prostaglandin-H2 D-isomerase / glutathione transferase: GstS4 (117231921), 117237744, 117238452, 117238817, 117238885, 117238888, 117240100, GstS1 (117240358), 117240371, 117240504, 117240517, 117240698, 117240871, 117240872, 117240882, 117240931, 117240932, 117240940, 117240966, 117241002, 117241062, 117241064, 117241092, 117241096, 117241134, 117241180, 117241186, 117241187, 117241269, 117241271, 117241274, 117241455, 117241457, 117241571.
1,2-Dihydronaphthalene-1,2-diol => Naphthalene-1,2-diol. 1,2-Dihydronaphthalene-1,2-diol + NADP+ <=> Naphthalene-1,2-diol + NADPH + H+ (R07015, EC 1.3.1.20). Catalysed by dihydrodiol dehydrogenase / D-xylose 1-dehydrogenase (NADP): 117239503.
(1S,2R)-Naphthalene 1,2-oxide => (1R)-Glutathionyl-(2R)-hydroxy-1,2-dihydronaphthalene. (1S,2R)-Naphthalene 1,2-oxide + Glutathione <=> (1R)-Glutathionyl-(2R)-hydroxy-1,2-dihydronaphthalene (R07003, EC 2.5.1.18). Catalysed by glutathione S-transferase: 117230398, 117230545, 117236127, 117236837, 117236856, 117237813, 117238433, 117238918, gfzf, 117241098, 117242081; prostaglandin-H2 D-isomerase / glutathione transferase: GstS4, 117237744, 117238452, 117238817, 117238885, 117238888, 117240100, GstS1, 117240371, 117240504, 117240517, 117240698, 117240871, 117240872, 117240882, 117240931, 117240932, 117240940, 117240966, 117241002, 117241062, 117241064, 117241092, 117241096, 117241134, 117241180, 117241186, 117241187, 117241269, 117241271, 117241274, 117241455, 117241457, 117241571.
(1S,2R)-Naphthalene 1,2-oxide => (1S)-Hydroxy-(2S)-glutathionyl-1,2-dihydronaphthalene. (1S,2R)-Naphthalene 1,2-oxide + Glutathione <=> (1S)-Hydroxy-(2S)-glutathionyl-1,2-dihydronaphthalene (R07004, EC 2.5.1.18). Catalysed by glutathione S-transferase: 117230398, 117230545, 117236127, 117236837, 117236856, 117237813, 117238433, 117238918, gfzf, 117241098, 117242081; prostaglandin-H2 D-isomerase / glutathione transferase: GstS4, 117237744, 117238452, 117238817, 117238885, 117238888, 117240100, GstS1, 117240371, 117240504, 117240517, 117240698, 117240871, 117240872, 117240882, 117240931, 117240932, 117240940, 117240966, 117241002, 117241062, 117241064, 117241092, 117241096, 117241134, 117241180, 117241186, 117241187, 117241269, 117241271, 117241274, 117241455, 117241457, 117241571.
1-Nitronaphthalene-7,8-oxide => 1-Nitro-7-hydroxy-8-glutathionyl-7,8-dihydronaphthalene. 1-Nitronaphthalene-7,8-oxide + Glutathione <=> 1-Nitro-7-hydroxy-8-glutathionyl-7,8-dihydronaphthalene (R07023, EC 2.5.1.18). Catalysed by glutathione S-transferase: 117230398, 117230545, 117236127, 117236837, 117236856, 117237813, 117238433, 117238918, gfzf, 117241098, 117242081; prostaglandin-H2 D-isomerase / glutathione transferase: GstS4, 117237744, 117238452, 117238817, 117238885, 117238888, 117240100, GstS1, 117240371, 117240504, 117240517, 117240698, 117240871, 117240872, 117240882, 117240931, 117240932, 117240940, 117240966, 117241002, 117241062, 117241064, 117241092, 117241096, 117241134, 117241180, 117241186, 117241187, 117241269, 117241271, 117241274, 117241455, 117241457, 117241571.
1-Nitronaphthalene-7,8-oxide => 1-Nitro-7-glutathionyl-8-hydroxy-7,8-dihydronaphthalene. 1-Nitronaphthalene-7,8-oxide + Glutathione <=> 1-Nitro-7-glutathionyl-8-hydroxy-7,8-dihydronaphthalene (R07024, EC 2.5.1.18). Catalysed by glutathione S-transferase: 117230398, 117230545, 117236127, 117236837, 117236856, 117237813, 117238433, 117238918, gfzf, 117241098, 117242081; prostaglandin-H2 D-isomerase / glutathione transferase: GstS4, 117237744, 117238452, 117238817, 117238885, 117238888, 117240100, GstS1, 117240371, 117240504, 117240517, 117240698, 117240871, 117240872, 117240882, 117240931, 117240932, 117240940, 117240966, 117241002, 117241062, 117241064, 117241092, 117241096, 117241134, 117241180, 117241186, 117241187, 117241269, 117241271, 117241274, 117241455, 117241457, 117241571.
1-Nitronaphthalene-5,6-oxide => 1-Nitro-5-hydroxy-6-glutathionyl-5,6-dihydronaphthalene. 1-Nitronaphthalene-5,6-oxide + Glutathione <=> 1-Nitro-5-hydroxy-6-glutathionyl-5,6-dihydronaphthalene (R07025, EC 2.5.1.18). Catalysed by glutathione S-transferase: 117230398, 117230545, 117236127, 117236837, 117236856, 117237813, 117238433, 117238918, gfzf, 117241098, 117242081; prostaglandin-H2 D-isomerase / glutathione transferase: GstS4, 117237744, 117238452, 117238817, 117238885, 117238888, 117240100, GstS1, 117240371, 117240504, 117240517, 117240698, 117240871, 117240872, 117240882, 117240931, 117240932, 117240940, 117240966, 117241002, 117241062, 117241064, 117241092, 117241096, 117241134, 117241180, 117241186, 117241187, 117241269, 117241271, 117241274, 117241455, 117241457, 117241571.
1-Nitronaphthalene-5,6-oxide => 1-Nitro-5-glutathionyl-6-hydroxy-5,6-dihydronaphthalene. 1-Nitronaphthalene-5,6-oxide + Glutathione <=> 1-Nitro-5-glutathionyl-6-hydroxy-5,6-dihydronaphthalene (R07026, EC 2.5.1.18). Catalysed by glutathione S-transferase: 117230398, 117230545, 117236127, 117236837, 117236856, 117237813, 117238433, 117238918, gfzf, 117241098, 117242081; prostaglandin-H2 D-isomerase / glutathione transferase: GstS4, 117237744, 117238452, 117238817, 117238885, 117238888, 117240100, GstS1, 117240371, 117240504, 117240517, 117240698, 117240871, 117240872, 117240882, 117240931, 117240932, 117240940, 117240966, 117241002, 117241062, 117241064, 117241092, 117241096, 117241134, 117241180, 117241186, 117241187, 117241269, 117241271, 117241274, 117241455, 117241457, 117241571.
Bromobenzene-3,4-oxide => 3,4-Dihydro-3-hydroxy-4-S-glutathionyl bromobenzene. Bromobenzene-3,4-oxide + Glutathione <=> 3,4-Dihydro-3-hydroxy-4-S-glutathionyl bromobenzene (R07069, EC 2.5.1.18). Catalysed by glutathione S-transferase: 117230398, 117230545, 117236127, 117236837, 117236856, 117237813, 117238433, 117238918, gfzf, 117241098, 117242081; prostaglandin-H2 D-isomerase / glutathione transferase: GstS4, 117237744, 117238452, 117238817, 117238885, 117238888, 117240100, GstS1, 117240371, 117240504, 117240517, 117240698, 117240871, 117240872, 117240882, 117240931, 117240932, 117240940, 117240966, 117241002, 117241062, 117241064, 117241092, 117241096, 117241134, 117241180, 117241186, 117241187, 117241269, 117241271, 117241274, 117241455, 117241457, 117241571.
Bromobenzene-2,3-oxide => 2,3-Dihydro-2-S-glutathionyl-3-hydroxy bromobenzene. Bromobenzene-2,3-oxide + Glutathione <=> 2,3-Dihydro-2-S-glutathionyl-3-hydroxy bromobenzene (R07070, EC 2.5.1.18). Catalysed by glutathione S-transferase: 117230398, 117230545, 117236127, 117236837, 117236856, 117237813, 117238433, 117238918, gfzf, 117241098, 117242081; prostaglandin-H2 D-isomerase / glutathione transferase: GstS4, 117237744, 117238452, 117238817, 117238885, 117238888, 117240100, GstS1, 117240371, 117240504, 117240517, 117240698, 117240871, 117240872, 117240882, 117240931, 117240932, 117240940, 117240966, 117241002, 117241062, 117241064, 117241092, 117241096, 117241134, 117241180, 117241186, 117241187, 117241269, 117241271, 117241274, 117241455, 117241457, 117241571.
Benzo[a]pyrene-7,8-dihydrodiol => 7,8-Dihydro-7-hydroxy-8-S-glutathionyl-benzo[a]pyrene. Benzo[a]pyrene-7,8-dihydrodiol + Glutathione <=> 7,8-Dihydro-7-hydroxy-8-S-glutathionyl-benzo[a]pyrene + H2O (R07084, EC 2.5.1.18). Catalysed by glutathione S-transferase: 117230398, 117230545, 117236127, 117236837, 117236856, 117237813, 117238433, 117238918, gfzf, 117241098, 117242081; prostaglandin-H2 D-isomerase / glutathione transferase: GstS4, 117237744, 117238452, 117238817, 117238885, 117238888, 117240100, GstS1, 117240371, 117240504, 117240517, 117240698, 117240871, 117240872, 117240882, 117240931, 117240932, 117240940, 117240966, 117241002, 117241062, 117241064, 117241092, 117241096, 117241134, 117241180, 117241186, 117241187, 117241269, 117241271, 117241274, 117241455, 117241457, 117241571.
Benzo[a]pyrene-4,5-oxide => 4,5-Dihydro-4-hydroxy-5-S-glutathionyl-benzo[a]pyrene. Benzo[a]pyrene-4,5-oxide + Glutathione <=> 4,5-Dihydro-4-hydroxy-5-S-glutathionyl-benzo[a]pyrene (R07083, EC 2.5.1.18). Catalysed by glutathione S-transferase: 117230398, 117230545, 117236127, 117236837, 117236856, 117237813, 117238433, 117238918, gfzf, 117241098, 117242081; prostaglandin-H2 D-isomerase / glutathione transferase: GstS4, 117237744, 117238452, 117238817, 117238885, 117238888, 117240100, GstS1, 117240371, 117240504, 117240517, 117240698, 117240871, 117240872, 117240882, 117240931, 117240932, 117240940, 117240966, 117241002, 117241062, 117241064, 117241092, 117241096, 117241134, 117241180, 117241186, 117241187, 117241269, 117241271, 117241274, 117241455, 117241457, 117241571.
2,2-Dichloroacetaldehyde => S-(2,2-Dichloro-1-hydroxy)ethyl glutathione. 2,2-Dichloroacetaldehyde + Glutathione <=> S-(2,2-Dichloro-1-hydroxy)ethyl glutathione (R07091, EC 2.5.1.18). Catalysed by glutathione S-transferase: 117230398, 117230545, 117236127, 117236837, 117236856, 117237813, 117238433, 117238918, gfzf, 117241098, 117242081; prostaglandin-H2 D-isomerase / glutathione transferase: GstS4, 117237744, 117238452, 117238817, 117238885, 117238888, 117240100, GstS1, 117240371, 117240504, 117240517, 117240698, 117240871, 117240872, 117240882, 117240931, 117240932, 117240940, 117240966, 117241002, 117241062, 117241064, 117241092, 117241096, 117241134, 117241180, 117241186, 117241187, 117241269, 117241271, 117241274, 117241455, 117241457, 117241571.
1,1-Dichloroethylene epoxide => 2-(S-Glutathionyl)acetyl chloride. 1,1-Dichloroethylene epoxide + Glutathione <=> 2-(S-Glutathionyl)acetyl chloride + Hydrochloric acid (R07092, EC 2.5.1.18). Catalysed by glutathione S-transferase: 117230398, 117230545, 117236127, 117236837, 117236856, 117237813, 117238433, 117238918, gfzf, 117241098, 117242081; prostaglandin-H2 D-isomerase / glutathione transferase: GstS4, 117237744, 117238452, 117238817, 117238885, 117238888, 117240100, GstS1, 117240371, 117240504, 117240517, 117240698, 117240871, 117240872, 117240882, 117240931, 117240932, 117240940, 117240966, 117241002, 117241062, 117241064, 117241092, 117241096, 117241134, 117241180, 117241186, 117241187, 117241269, 117241271, 117241274, 117241455, 117241457, 117241571.
2-(S-Glutathionyl)acetyl chloride => 2-(S-Glutathionyl)acetyl glutathione. 2-(S-Glutathionyl)acetyl chloride + Glutathione <=> 2-(S-Glutathionyl)acetyl glutathione + Hydrochloric acid (R07094, EC 2.5.1.18). Catalysed by glutathione S-transferase: 117230398, 117230545, 117236127, 117236837, 117236856, 117237813, 117238433, 117238918, gfzf, 117241098, 117242081; prostaglandin-H2 D-isomerase / glutathione transferase: GstS4, 117237744, 117238452, 117238817, 117238885, 117238888, 117240100, GstS1, 117240371, 117240504, 117240517, 117240698, 117240871, 117240872, 117240882, 117240931, 117240932, 117240940, 117240966, 117241002, 117241062, 117241064, 117241092, 117241096, 117241134, 117241180, 117241186, 117241187, 117241269, 117241271, 117241274, 117241455, 117241457, 117241571.
Chloroacetyl chloride => S-(2-Chloroacetyl)glutathione. Chloroacetyl chloride + Glutathione <=> S-(2-Chloroacetyl)glutathione + Hydrochloric acid (R07093, EC 2.5.1.18). Catalysed by glutathione S-transferase: 117230398, 117230545, 117236127, 117236837, 117236856, 117237813, 117238433, 117238918, gfzf, 117241098, 117242081; prostaglandin-H2 D-isomerase / glutathione transferase: GstS4, 117237744, 117238452, 117238817, 117238885, 117238888, 117240100, GstS1, 117240371, 117240504, 117240517, 117240698, 117240871, 117240872, 117240882, 117240931, 117240932, 117240940, 117240966, 117241002, 117241062, 117241064, 117241092, 117241096, 117241134, 117241180, 117241186, 117241187, 117241269, 117241271, 117241274, 117241455, 117241457, 117241571.
Chloral hydrate => Trichloroacetate. Chloral hydrate + NAD+ <=> Trichloroacetate + NADH + H+ (R07104, EC 1.2.1.5). Catalysed by aldehyde dehydrogenase (NAD(P)+): Aldh-III (117234072).
Chloral hydrate => Trichloroethanol. Chloral hydrate + NADH + H+ <=> Trichloroethanol + NAD+ + H2O (R07105, EC 1.1.1.1). Catalysed by S-(hydroxymethyl)glutathione dehydrogenase / alcohol dehydrogenase: Fdh (117240382).
Trichloroethanol <=> Trichloroethanol glucuronide. Trichloroethanol + UDP-glucuronate <=> Trichloroethanol glucuronide + UDP (R07106, EC 2.4.1.17). Catalysed by glucuronosyltransferase: 117231400, 117231401, 117231402, 117232335, 117233074, 117233801, 117241042.
Trichloroethene => S-(1,2-Dichlorovinyl)glutathione. Trichloroethene + Glutathione <=> S-(1,2-Dichlorovinyl)glutathione + Hydrochloric acid (R07100, EC 2.5.1.18). Catalysed by glutathione S-transferase: 117230398, 117230545, 117236127, 117236837, 117236856, 117237813, 117238433, 117238918, gfzf, 117241098, 117242081; prostaglandin-H2 D-isomerase / glutathione transferase: GstS4, 117237744, 117238452, 117238817, 117238885, 117238888, 117240100, GstS1, 117240371, 117240504, 117240517, 117240698, 117240871, 117240872, 117240882, 117240931, 117240932, 117240940, 117240966, 117241002, 117241062, 117241064, 117241092, 117241096, 117241134, 117241180, 117241186, 117241187, 117241269, 117241271, 117241274, 117241455, 117241457, 117241571.
2-Bromoacetaldehyde => S-(Formylmethyl)glutathione. 2-Bromoacetaldehyde + Glutathione <=> S-(Formylmethyl)glutathione + Hydrobromic acid (R07116, EC 2.5.1.18). Catalysed by glutathione S-transferase: 117230398, 117230545, 117236127, 117236837, 117236856, 117237813, 117238433, 117238918, gfzf, 117241098, 117242081; prostaglandin-H2 D-isomerase / glutathione transferase: GstS4, 117237744, 117238452, 117238817, 117238885, 117238888, 117240100, GstS1, 117240371, 117240504, 117240517, 117240698, 117240871, 117240872, 117240882, 117240931, 117240932, 117240940, 117240966, 117241002, 117241062, 117241064, 117241092, 117241096, 117241134, 117241180, 117241186, 117241187, 117241269, 117241271, 117241274, 117241455, 117241457, 117241571.
1,2-Dibromoethane => Glutathione episulfonium ion. 1,2-Dibromoethane + Glutathione + H+ <=> Glutathione episulfonium ion + 2 Hydrobromic acid (R07113, EC 2.5.1.18). Catalysed by glutathione S-transferase: 117230398, 117230545, 117236127, 117236837, 117236856, 117237813, 117238433, 117238918, gfzf, 117241098, 117242081; prostaglandin-H2 D-isomerase / glutathione transferase: GstS4, 117237744, 117238452, 117238817, 117238885, 117238888, 117240100, GstS1, 117240371, 117240504, 117240517, 117240698, 117240871, 117240872, 117240882, 117240931, 117240932, 117240940, 117240966, 117241002, 117241062, 117241064, 117241092, 117241096, 117241134, 117241180, 117241186, 117241187, 117241269, 117241271, 117241274, 117241455, 117241457, 117241571.
Aflatoxin B1-exo-8,9-epoxide => Aflatoxin B1exo-8,9-epoxide-GSH. Aflatoxin B1-exo-8,9-epoxide + Glutathione <=> Aflatoxin B1exo-8,9-epoxide-GSH (R09409, EC 2.5.1.18). Catalysed by glutathione S-transferase: 117230398, 117230545, 117236127, 117236837, 117236856, 117237813, 117238433, 117238918, gfzf, 117241098, 117242081; prostaglandin-H2 D-isomerase / glutathione transferase: GstS4, 117237744, 117238452, 117238817, 117238885, 117238888, 117240100, GstS1, 117240371, 117240504, 117240517, 117240698, 117240871, 117240872, 117240882, 117240931, 117240932, 117240940, 117240966, 117241002, 117241062, 117241064, 117241092, 117241096, 117241134, 117241180, 117241186, 117241187, 117241269, 117241271, 117241274, 117241455, 117241457, 117241571.
Links 4-(Methylnitrosamino)-1-(3-pyridyl)-1-butanol and 4-(Methylnitrosamino)-1-(3-pyridyl)-1-butanol glucuronide. 4-(Methylnitrosamino)-1-(3-pyridyl)-1-butanol + UDP-glucuronate <=> 4-(Methylnitrosamino)-1-(3-pyridyl)-1-butanol glucuronide + UDP (R09426, EC 2.4.1.17). Catalysed by glucuronosyltransferase: 117231400, 117231401, 117231402, 117232335, 117233074, 117233801, 117241042.
Links 4-(Methylnitrosamino)-1-(3-pyridyl)-1-butanol and NNAL-N-glucuronide. 4-(Methylnitrosamino)-1-(3-pyridyl)-1-butanol + UDP-glucuronate <=> NNAL-N-glucuronide + UDP (R09427, EC 2.4.1.17). Catalysed by glucuronosyltransferase: 117231400, 117231401, 117231402, 117232335, 117233074, 117233801, 117241042.

The pathway described above: Metabolism of xenobiotics by cytochrome P450 - Bombus vosnesenskii (yellow-faced bumblebee)
KEGG pathway bvk00980
Class: Metabolism > Xenobiotics biodegradation and metabolism
